Path2Models BMID000000142248: Tyrosine metabolism
Organism: Dehalobacter sp. DCA
4 reactions and 4 genes.
The model assigns no subsystems; reactions are grouped by the KEGG pathway of their KEGG reaction, so a group may be only a fragment of its pathway. Arrows are two-way because the pipeline did not curate directions.

reaction | equation | compartment | EC | gene rule | PMID
3,4-dihydroxyphenylethyleneglycol:NAD+ oxidoreductase | 3,4-dihydroxyphenylethyleneglycol + NAD(+) ⇌ H(+) + NADH(2-) + 3,4-dihydroxymandelaldehyde | intracellular | 1.1.1.1 | DHBDCA_p2270 | -
L-tyrosine:2-oxoglutarate aminotransferase | 2-oxoglutarate + L-tyrosine zwitterion ⇌ 3-(4-hydroxyphenyl)pyruvate + L-glutamate | intracellular | 2.6.1.1, 2.6.1.5, 2.6.1.57, 2.6.1.9 | DHBDCA_p1842 or DHBDCA_p2754 or DHBDCA_p1421 | -
L-Tyrosine:oxygen oxidoreductase (deaminating) | H(+) + H2O + dioxygen + L-tyrosine zwitterion ⇌ H(+) + NH4(+) + 3-(4-hydroxyphenyl)pyruvate + hydrogen peroxide | intracellular | 1.4.3.2 | DHBDCA_p1421 or DHBDCA_p1842 or DHBDCA_p2754 | -
L-tyrosine:pyruvate aminotransferase | pyruvate + L-tyrosine zwitterion ⇌ 3-(4-hydroxyphenyl)pyruvate + L-alanine zwitterion | intracellular | 2.6.1.58 | DHBDCA_p1421 or DHBDCA_p1842 or DHBDCA_p2754 | -